7,8-dihydroneopterin triphosphate biosynthesis in Candidatus Halobonum tyrrellensis G22

Class: Cofactor biosynthesis. Proteins placed by automatic annotation (unreviewed entries).

Sub-pathway: 7,8-dihydroneopterin triphosphate from GTP
Step 1 of 1: GTP cyclohydrolase I (EC 3.5.4.16). Genes: K933_17272 (V4GNA5)
  GTP + H2O = 7,8-dihydroneopterin 3'-triphosphate + formate + H(+) [RHEA:17473]
